AMP biosynthesis via de novo pathway in Janthinobacterium violaceinigrum

Class: Purine metabolism. Proteins placed by automatic annotation (unreviewed entries).

Sub-pathway: AMP from IMP
Step 1 of 2: adenylosuccinate synthase (EC 6.3.4.4). Genes: purA (GCN75_01855, A0A6I1IQF5)
  IMP + L-aspartate + GTP = N(6)-(1,2-dicarboxyethyl)-AMP + GDP + phosphate + 2 H(+) [RHEA:15753]
Step 2 of 2: adenylosuccinate lyase (EC 4.3.2.2). Genes: purB (GCN75_08535, A0A6I1IDR0)
  (2S)-2-[5-amino-1-(5-phospho-beta-D-ribosyl)imidazole-4-carboxamido]succinate = 5-amino-1-(5-phospho-beta-D-ribosyl)imidazole-4-carboxamide + fumarate [RHEA:23920]
  N(6)-(1,2-dicarboxyethyl)-AMP = fumarate + AMP [RHEA:16853]
